A KEGG organism pathway
Organism: Phascolarctos cinereus (koala) (Eukaryotes > Animals > Mammals > other Metatheria)
Derived from the reference map by orthology, which does not show that the pathway is active here.

Interactions and regulation (reference wiring, genes placed by orthology)
* Calcitriol binds VDR.
* VDR induces expression of SLC34A3 group (SLC34A3, SLC34A1, 110212319 [SLC34A], 110212327 [SLC34A], 110212336 [SLC34A]), TRPV6, S100G, ATP2B3 group (ATP2B3, ATP2B2, ATP2B1, ATP2B4, LOC110196403, LOC110203727) and SLC8A2/SLC8A3/SLC8A1.
* Calcium cation binds S100G.
* S100G dissociates from Calcium cation.
* Copper binds 110205218 [MT1_2].
* 110205218 [MT1_2] binds Zinc cation.
* SLC40A1/LOC110213019 binds HEPH/HEPHL1.
* Fe3+ binds TF/110208182 [TF].
* Copper binds ATOX1.

Genes
* HMOX1 (110205714): heme oxygenase 1 [K00510; EC 1.14.14.18]
* FTH1 (110195439): ferritin heavy chain [K00522; EC 1.16.3.1]
* 110198783: ferritin heavy chain A-like [K00522; EC 1.16.3.1]
* 110200261: ferritin heavy chain-like [K00522; EC 1.16.3.1]
* FXYD2 (110210628): sodium/potassium-transporting ATPase subunit gamma isoform X1 [K01538]
* ATP1A2 (110203112): sodium/potassium-transporting ATPase subunit alpha-2 [K01539; EC 7.2.2.13]
* 110203115: sodium\/potassium-transporting ATPase subunit alpha-2-like isoform X1 [K01539; EC 7.2.2.13]
* ATP1A1 (110219354): sodium/potassium-transporting ATPase subunit alpha-1 [K01539; EC 7.2.2.13]
* ATP1A3 (110220180): LOW QUALITY PROTEIN: sodium/potassium-transporting ATPase subunit alpha-3 [K01539; EC 7.2.2.13]
* ATP1B2 (110194460): sodium/potassium-transporting ATPase subunit beta-2 [K01540]
* ATP1B3 (110197228): sodium/potassium-transporting ATPase subunit beta-3 [K01540]
* ATP1B1 (110199765): sodium/potassium-transporting ATPase subunit beta-1 [K01540]
* ATP1B4 (110200046): protein ATP1B4 [K01540]
* TRPV6 (110216249): transient receptor potential cation channel subfamily V member 6 [K04975]
* TRPM6 (110223196): transient receptor potential cation channel subfamily M member 6 [K04981; EC 2.7.11.1]
* TRPM7 (110203550): transient receptor potential cation channel subfamily M member 7 [K04982; EC 2.7.11.1]
* CLCN2 (110221300): chloride channel 2 [K05011]
* SLC6A19 (110201213): sodium-dependent neutral amino acid transporter B(0)AT1 [K05334]
* SLC8A2 (110202404): sodium/calcium exchanger 2 [K05849]
* SLC8A3 (110208379): sodium/calcium exchanger 3 isoform X1 [K05849]
* SLC8A1 (110218488): sodium/calcium exchanger 1 isoform X1 [K05849]
* LOC110196403 (110196403): P-type Ca2+ transporter type 2B [K05850; EC 7.2.2.10]
* ATP2B3 (110201535): P-type Ca2+ transporter type 2B [K05850; EC 7.2.2.10]
* LOC110203727 (110203727): P-type Ca2+ transporter type 2B [K05850; EC 7.2.2.10]
* ATP2B2 (110204871): P-type Ca2+ transporter type 2B [K05850; EC 7.2.2.10]
* ATP2B1 (110213232): P-type Ca2+ transporter type 2B [K05850; EC 7.2.2.10]
* ATP2B4 (110219533): P-type Ca2+ transporter type 2B [K05850; EC 7.2.2.10]
* ATOX1 (110192881): copper chaperone [K07213]
* CYBRD1 (110211492): cytochrome b reductase 1 [K08370; EC 7.2.1.3]
* VDR (110201495): LOW QUALITY PROTEIN: vitamin D3 receptor [K08539]
* SLC9A3 (110207918): LOW QUALITY PROTEIN: sodium/hydrogen exchanger 3 [K12040]
* FTL (110219777): ferritin light chain [K13625]
* SLC26A3 (110206908): chloride anion exchanger [K14078]
* SLC5A1 (110215333): sodium/glucose cotransporter 1 isoform X1 [K14158]
* 110215343: sodium/glucose cotransporter 1-like isoform X1 [K14158]
* SLC46A1 (110192285): proton-coupled folate transporter [K14613]
* SLC34A3 (110205276): sodium-dependent phosphate transport protein 2C [K14683]
* 110212319: sodium-dependent phosphate transport protein 2B-like [K14683]
* 110212327: LOW QUALITY PROTEIN: sodium-dependent phosphate transport protein 2B-like [K14683]
* 110212336: sodium-dependent phosphate transport protein 2B-like isoform X1 [K14683]
* SLC34A1 (110216849): sodium-dependent phosphate transport protein 2A [K14683]
* LOC110213019 (110213019): solute carrier family 40 member 1-like [K14685]
* SLC40A1 (110213265): LOW QUALITY PROTEIN: solute carrier family 40 member 1 [K14685]
* SLC31A1 (110193592): high affinity copper uptake protein 1 [K14686]
* SLC30A1 (110222693): zinc transporter 1 [K14688]
* SLC26A6 (110216928): solute carrier family 26 member 6 isoform X1 [K14704]
* SLC26A9 (110219608): solute carrier family 26 member 9 [K14706]
* SLC39A4 (110214323): zinc transporter ZIP4 [K14710]
* S100G (110222477): protein S100-G [K14734]
* HEPH (110194745): LOW QUALITY PROTEIN: hephaestin [K14735; EC 1.16.3.1]
* HEPHL1 (110218178): LOW QUALITY PROTEIN: hephaestin-like protein 1 [K14735; EC 1.16.3.1]
* TF (110208039): inhibitor of carbonic anhydrase-like [K14736]
* 110208182: lactotransferrin-like [K14736]
* STEAP1 (110209174): metalloreductase STEAP1 [K14737; EC 1.16.1.-]
* STEAP2 (110209173): metalloreductase STEAP2 [K14738; EC 1.16.1.-]
* 110205218: metallothionein 1/2 [K14739]
* ATP7A (110193023): P-type Cu+ transporter [K17686; EC 7.2.2.8]
* ATP7B (110196615): P-type Cu+ transporter [K17686; EC 7.2.2.8]
* SLC11A2 (110194012): LOW QUALITY PROTEIN: natural resistance-associated macrophage protein 2 [K21398]
* HMOX2 (110202456): heme oxygenase 2 isoform X1 [K21418; EC 1.14.14.18]

Name of this pathway: Mineral absorption - Phascolarctos cinereus (koala)
KEGG pathway pcw04978
Class: Organismal Systems > Digestive system

Minerals are one of the five fundamental groups of nutrients needed to sustain life. Of the minerals, calcium plays innumerable roles in our bodies, serving as a main component of bone as well as an intracellular messenger in muscle contraction/relaxation, neural networks, the immune system, and endocrine/exocrine cells. Iron, copper, and other metals are required for redox reactions (as cofactors) and for oxygen transport and binding (in hemoglobin and myoglobin). Many enzymes require specific metal atoms to complete their catalytic functions. Animal tissues need moderate quantities of some elements (Ca, P, K, Na, Mg, S, and Cl) and trace amounts of others (Mn, Fe, I, Co, Cr, Cu, Zn, and Se). The minerals are absorbed by either passive or active transport systems through the intestinal mucosa, often using specialized transport proteins, such as ferritin for Fe3+ and vitamin D-induced protein for calcium.
